# Monobactam biosynthesis - Streptomyces tendae
KEGG pathway stee00261
Organism: Streptomyces tendae (Prokaryotes > Bacteria > Actinomycetota > Streptomyces)
Genes are placed on KEGG's reference pathway by orthology. The organism may not use every step.
Only part of this genome's gene assignments is listed here.
Class: Metabolism > Biosynthesis of other secondary metabolites

Monobactams are beta-lactam antibiotics containing a monocyclic beta-lactam nucleus, which is structurally different from penicillin and cephalosporin core structures with another fused ring. This diagram shows biosynthesis of nocardicin A, a naturally occurring monobactam, via the pentapeptide formed by condensation of L-4-hydroxyphenylglycine (L-pHPG), L-arginine and L-serine. Other naturally occurring monobactams are also shown but the biosynthetic pathway is not yet fully characterized. Sulfazecin and other 3-aminomonobactamic acid derivatives are derived from serine or threonine, and tabtoxinine-beta-lactam is a phytotoxin. Aztreonam, a synthetic monobactam originally isolated as SQ 26,180 from Chromobacterium violaceum, is the first clinically used monobactam.

## Genes
  F3L20_01285: aspartate-semialdehyde dehydrogenase [K00133; EC 1.2.1.11]
  F3L20_26625: aspartate-semialdehyde dehydrogenase [K00133; EC 1.2.1.11]
